Arginine biosynthesis in Leucobacter triazinivorans JW-1

Genome GCF_004208635.1 (Actinomycetota); 11 of 12 orthologous groups present.

- ArgA, N-acetylglutamate synthase (COG1246; EC 2.3.1.1): EVS81_RS01105 (WP_130108759.1, 147 aa), EVS81_RS05515 (WP_130109501.1, 172 aa), EVS81_RS07165 (WP_130109771.1, 150 aa)
  L-glutamate + acetyl-CoA = N-acetyl-L-glutamate + CoA + H(+)
- ArgJ, Glutamate N-acetyltransferase (ornithine transacetylase) (COG1364; EC 2.3.1.1;EC 2.3.1.35): EVS81_RS02435 (WP_130108977.1, 385 aa)
  L-glutamate + acetyl-CoA = N-acetyl-L-glutamate + CoA + H(+); N(2)-acetyl-L-ornithine + L-glutamate = N-acetyl-L-glutamate + L-ornithine
- ArgB, N-acetylglutamate kinase (COG0548; EC 2.7.2.8): EVS81_RS02430 (WP_130108976.1, 300 aa)
  N-acetyl-L-glutamate + ATP = N-acetyl-L-glutamyl 5-phosphate + ADP
- ArgC, N-acetyl-gamma-glutamylphosphate reductase (COG0002; EC 1.2.1.38): EVS81_RS02440 (WP_130108978.1, 351 aa)
  N-acetyl-L-glutamate 5-semialdehyde + phosphate + NADP(+) = N-acetyl-L-glutamyl 5-phosphate + NADPH + H(+)
- ArgD, Acetylornithine aminotransferase (COG0160; EC 2.6.1.11): EVS81_RS13155 (WP_130110772.1, 449 aa), EVS81_RS13775 (WP_130110872.1, 422 aa), EVS81_RS15160 (WP_130111114.1, 1018 aa), EVS81_RS15340 (WP_130111128.1, 445 aa)
  N(2)-acetyl-L-ornithine + 2-oxoglutarate = N-acetyl-L-glutamate 5-semialdehyde + L-glutamate
- ArgE, Acetylornithine deacetylase (COG0624; EC 3.5.1.16): EVS81_RS01230 (WP_130108780.1, 445 aa), EVS81_RS02390 (WP_130111243.1, 370 aa), EVS81_RS04565 (WP_130109333.1, 435 aa), EVS81_RS04690 (WP_130109354.1, 444 aa), EVS81_RS10070 (WP_130110277.1, 450 aa), EVS81_RS10100 (WP_130110283.1, 414 aa), EVS81_RS14395 (WP_130110983.1, 479 aa)
  N(2)-acetyl-L-ornithine + H2O = L-ornithine + acetate
- CarA, Carbamoylphosphate synthase small subunit (COG0505; EC 6.3.5.5): EVS81_RS00235 (WP_205879355.1, 408 aa)
  hydrogencarbonate + L-glutamine + 2 ATP + H2O = carbamoyl phosphate + L-glutamate + 2 ADP + phosphate + 2 H(+)
- CarB, Carbamoylphosphate synthase large subunit (COG0458; EC 6.3.5.5): EVS81_RS00240 (WP_130108618.1, 1096 aa)
  hydrogencarbonate + L-glutamine + 2 ATP + H2O = carbamoyl phosphate + L-glutamate + 2 ADP + phosphate + 2 H(+)
- ArgF, Ornithine carbamoyltransferase (COG0078; EC 2.1.3.3): EVS81_RS12040 (WP_130110603.1, 308 aa)
  carbamoyl phosphate + L-ornithine = L-citrulline + phosphate + H(+)
- ArgG, Argininosuccinate synthase (COG0137; EC 6.3.4.5): EVS81_RS02305 (WP_130108956.1, 473 aa)
  L-citrulline + L-aspartate + ATP = 2-(N(omega)-L-arginino)succinate + AMP + diphosphate + H(+)
- ArgH, Argininosuccinate lyase (COG0165; EC 4.3.2.1): EVS81_RS12045 (WP_130111454.1, 461 aa)
  2-(N(omega)-L-arginino)succinate = fumarate + L-arginine
Not found in this genome: ArgD (COG4992)
